Pathway: Virion - Adenovirus - Xiphophorus couchianus (Monterrey platyfish)
KEGG pathway xco03267
Organism: Xiphophorus couchianus (Monterrey platyfish) (Eukaryotes > Animals > Fishes > other Teleostei)
Genes are placed on KEGG's reference pathway by orthology. The organism may not use every step.
Class: Genetic Information Processing > Information processing in viruses

Genes
- cxadr (114153503): coxsackievirus and adenovirus receptor [K06788]
- vsig8b (114154945): coxsackievirus and adenovirus receptor homolog [K06788]
- 114140456: membrane cofactor protein-like isoform X1 [K04007]
- 114140766: membrane cofactor protein-like isoform X1 [K04007]
